Ergot alkaloid biosynthesis in Psilocybe cf. subviscida

Class: Alkaloid biosynthesis. Proteins placed by automatic annotation (unreviewed entries).

Other members. Genes: D9619_010672 (A0A8H5B8M4)
